Fructose and mannose metabolism in Thermobifida halotolerans YIM 90462
Subsystem of EMBL GEMs Thermobifida halotolerans YIM 90462, a genome-scale metabolic model of Thermobifida halotolerans YIM 90462. It holds 3 reactions and 3 genes.
The model file names no subsystems; reactions are grouped by the subsystem or pathway that their identifiers have in BiGG, VMH, KEGG or MetaCyc, so a group may be only a fragment of its pathway.

- GTP + H+ + D-Mannose 1-phosphate => GDP-D-mannose + Diphosphate in the cytosol. Mannose 1 phosphate guanylyltransferase (EC 2.7.7.13), encoded by WP_068688890.1 or WP_068692968.1.
- H+ [extracellular space] + L-Rhamnose [extracellular space] => H+ [cytosol] + L-Rhamnose [cytosol]. L-rhamnose transport via proton symport, no gene assigned.
- NAD+ + D-Sorbitol => D-Fructose + H+ + NADH in the cytosol. D sorbitol dehydrogenase  D fructose producing (EC 1.1.1.15), encoded by WP_068689431.1.

Genes: WP_068688890.1, WP_068692968.1, WP_068689431.1